Organism: Rattus norvegicus (translated from human by orthology)

Regulation collected from pathway and interaction resources:
1. [this gene product] acts on [this gene product] [HINT, Kinexus, NetPath, phosphoELM; PMID 11784851, 12624112, 14743216, 9065412, 9078260, 10346818, 15262978, 19710465, 8385802, 9305638, 9563508]
2. Axin1 activates [this gene product] [CA1, Cui2007, NetPath, SIGNOR, SPIKE, SignaLink3, Wang; PMID 11408485, 12878610, 15262978, 10829020, 20128690, 10575011, 11884395, 21071413, 23331499]
3. Traf2 activates [this gene product] [HINT, KEGG, Lit-BM-17, NetPath, SIGNOR, SPIKE, Wang; PMID 16636664, 25260751, 32041822, 10346818, 25241761, 18635759, 10755617, 17145710]
4. A0A8I5Y5L2 activates [this gene product] [Cui2007, KEGG, NCI-PID, NetPath, SPIKE, Wang; PMID 9305638, 7600581, 7600582, 7992057, 9487126, 9733714]
5. Cdc42 activates [this gene product] [Cui2007, KEGG, NCI-PID, NetPath, SPIKE, TCRcuration, Wang; PMID 9305638, 7600581, 9487126, 7601337, 17161586, 23109003]
6. Chuk acts on [this gene product] [Cui2007, HINT, InnateDB, KEGG, PhosphoPoint, Wang; PMID 10713178, 16286467, 9689078, 9819420, 18182252]
7. Map4k2 activates [this gene product] [Cui2007, HINT, NCI-PID, NetPath, PhosphoPoint, SIGNOR, SPIKE, SignaLink3, Wang; PMID 11784851, 9712898, 17145710, 23331499, 7515885]
8. A6IW61 acts on [this gene product] [Cui2007, HINT, InnateDB, PhosphoPoint, SPIKE, Wang; PMID 11057907, 16286467, 9819420, 17145710]
9. Map2k1 acts on [this gene product] [HINT, InnateDB, KEGG, NetPath, PhosphoPoint, SPIKE; PMID 10969079, 12456688, 17110930, 8385802]
10. Map4k3 activates [this gene product] [KEGG, NCI-PID, SIGNOR, SignaLink3, Wang; PMID 9712898, 9820741, 11316611, 23331499]
11. Mapk1 activates [this gene product] [HINT, HPRD, InnateDB, PhosphoPoint, Wang; PMID 10969079, 14500727, 14581471, 24135036]
12. A6J9M5 activates [this gene product] [InnateDB, SIGNOR, SignaLink3, Wang; PMID 8824585, 23331499, 9003777]
13. Map3k11 (Mitogen-activated protein kinase kinase kinase 11) activates [this gene product] [NCI-PID, Wang; PMID 16253996, 7600582, 8910292]
14. Map4k4 activates [this gene product] [KEGG, NCI-PID, SIGNOR, SignaLink3, Wang; PMID 9712898, 8824585, 23331499]
15. Map4k5 activates [this gene product] [Cui2007, NCI-PID, SignaLink3, Wang; PMID 9712898, 23331499, 9405407]
16. A0A8I6A2T9 activates [this gene product] [Cui2007, InnateDB, Kinexus, PhosphoSite, RLIMS-P, Reactome, SIGNOR, Sparser, Wang, iPTMnet, phosphoELM; PMID 12228228, 24699410]
17. A6KHS0 acts on [this gene product] [PhosphoPoint, SPIKE; PMID 14743216, 17145710]
18. Abl1 activates [this gene product] [SIGNOR, SPIKE; PMID 10866655, 20841568]
19. Mapk3 (Mitogen-activated protein kinase 3) acts on [this gene product] [Lit-BM-17, PhosphoPoint; PMID 24135036, 25241761]
20. A0A8I6A4D7 inhibits [this gene product] [SPIKE, Wang; PMID 15684388]
21. A6HJQ8 activates [this gene product] [CA1, Cui2007, KEGG, Wang; PMID 9135144]
22. Ecsit (Evolutionarily conserved signaling intermediate in Toll pathway, mitochondrial) activates [this gene product] [Cui2007, Macrophage, Wang; PMID 10465784]
23. Gripap1 (GRIP1-associated protein 1) activates [this gene product] [SIGNOR; PMID 17761173]
24. Gsk3b activates [this gene product] [SPIKE; PMID 12584189]
25. Hras (GTPase HRas) activates [this gene product] [KEGG-MEDICUS, NetPath, Wang; PMID 7744823]
26. Ppp2ca (Serine/threonine-protein phosphatase 2A catalytic subunit alpha isoform) acts on [this gene product] [Kinexus; PMID 12228228]
27. Ppp2cal1 acts on [this gene product] [Kinexus; PMID 12228228]
28. Stk38 inhibits [this gene product] [SPIKE, Wang; PMID 17906693]
29. Tnfrsf1b (Tumor necrosis factor receptor superfamily member 1B) activates [this gene product] [SPIKE, Wang; PMID 12517920]
30. Tnik activates [this gene product] [NCI-PID, Wang; PMID 9712898]
31. Signalling regulators without a cited paper, each activates [this gene product]: A0A0G2JZE1, A0A0G2K130, A0A0U5J7B5, A0A8I6AM23, A6HW17, A6IYM5, A6J802, A6JJR8, A6JPB2, Cd40, Crkl, Dbnl, Fadd, Grap2, Ifng, Il1a, Il1r1, Irak1, Itgav, Itgb3, Jak2, Lat, Lcp2, Lta, Map3k7, Rac2, Rac3, Spp1, Tab1, Tnf, Tnfrsf1a, Traf1, Traf3 [Wang]; A6JXI1, Bcar1, Scyl1 [KEGG]; A6K2B2, Akt1, Egfr, Mtg1, Myd88, Smpd1 [Cui2007, Wang]; Casp3, Traf6 [Cui2007, KEGG, Wang]; Casp7 [SPIKE, Wang]; Cd40lg, Crk [KEGG, Wang]; Nras [KEGG-MEDICUS]; Pak2 [Cui2007, NCI-PID, Reactome, SPIKE, Wang]
32. Signalling regulators without a cited paper, each inhibits [this gene product]: A0A0G2K6L4 [Wang]; A6IZ39 [KEGG]
33. Jun (Transcription factor Jun) induces transcription of [this gene product] [ExTRI, NTNU.Curated, TRRUST, DoRothEA confidence D; PMID 16452190, 21969564, 9710625]
34. Atf2 (Cyclic AMP-dependent transcription factor ATF-2) induces transcription of [this gene product] [TRRUST, DoRothEA confidence D; PMID 9710625]
35. Foxp3 regulates transcription of [this gene product] [HTRIdb; PMID 20554955]
36. Myc (Myc proto-oncogene protein) represses transcription of [this gene product] [TFactS; PMID 11085504]
37. Binding partners, no direction known: A6J6G1 [NetPath, SPIKE, Wang; PMID 9733714]; D4A5V8 [HINT, Lit-BM-17; PMID 12228228, 14581471]; Itch [NetPath, SPIKE; PMID 19710465]; Rhoa [BioGRID, Lit-BM-17; PMID 21129722, 35309143, 14581471, 24135036]

Target: Map3k1
Identifier: F1M778